Heme O biosynthesis in Vreelandella salicampi

Class: Porphyrin-containing compound metabolism. Proteins placed by automatic annotation (unreviewed entries).

Sub-pathway: heme O from protoheme
Step 1 of 1: heme o synthase (EC 2.5.1.141). Genes: cyoE (HZS81_08945, A0A7Z0LKZ1)
  heme b + (2E,6E)-farnesyl diphosphate + H2O = Fe(II)-heme o + diphosphate [RHEA:28070]
